EMBL GEMs Listeria monocytogenes EGD e: Transport, Outer Membrane Porin
Organism: Listeria monocytogenes EGD e
64 reactions and 2 genes.
The model file names no subsystems; reactions are grouped by the subsystem or pathway that their identifiers have in BiGG, VMH, KEGG or MetaCyc, so a group may be only a fragment of its pathway.

1. LalaDgluMdap (tripeptide) transport via diffusion (extracellular to periplasm) (3PEPTtex)
   L-alanine-D-glutamate-meso-2,6-diaminoheptanedioate [extracellular space] <=> L-alanine-D-glutamate-meso-2,6-diaminoheptanedioate [periplasm]

2. LalaDgluMdapDala (pentapeptide) transport via diffusion (extracellular to periplasm) (4PEPTtex)
   L-alanine-D-glutamate-meso-2,6-diaminoheptanedioate-D-alanine [extracellular space] <=> L-alanine-D-glutamate-meso-2,6-diaminoheptanedioate-D-alanine [periplasm]

3. Acetate transport via diffusion (extracellular to periplasm) (ACtex)
   Acetate [extracellular space] <=> Acetate [periplasm]
   Genes: NP_464213.1

4. D-alanyl-D-alanine (DalaDala) transport via diffusion (extracellular to periplasm) (ALAALAtex)
   D-Alanyl-D-alanine [extracellular space] <=> D-Alanyl-D-alanine [periplasm]

5. L-alanine transport via diffusion (extracellular to periplasm) (ALAtex)
   L-Alanine [extracellular space] <=> L-Alanine [periplasm]

6. GlcNAc-anhMurNAc transport via diffusion (extracellular to periplasm) (ANHGMtex)
   N-Acetyl-D-glucosamine(anhydrous)N-Acetylmuramic acid [extracellular space] <=> N-Acetyl-D-glucosamine(anhydrous)N-Acetylmuramic acid [periplasm]

7. L-arabinose transport via diffusion (extracellular to periplasm) (ARBtex)
   L-Arabinose [extracellular space] <=> L-Arabinose [periplasm]

8. Beta-alanine transport via diffusion (extracellular to periplasm) (BALAtex)
   Beta-Alanine [extracellular space] <=> Beta-Alanine [periplasm]

9. Butyrate transport via diffusion (extracellular to periplasm) (BUTtex)
   Butyrate (n-C4:0) [extracellular space] <=> Butyrate (n-C4:0) [periplasm]
   Genes: NP_464213.1

10. Calcium (Ca+2) transport via diffusion (extracellular to periplasm) (CA2tex), EC 3.6.3.8
   Calcium [extracellular space] <=> Calcium [periplasm]
   Genes: NP_464213.1

11. Cadmium (Cd+2) transport via diffusion (extracellular to periplasm) (CD2tex)
   Cadmium [extracellular space] <=> Cadmium [periplasm]
   Genes: NP_464213.1

12. Cellobiose transport transport via diffusion extracellular to periplasm (CLBtex)
   Cellobiose [extracellular space] <=> Cellobiose [periplasm]
   Genes: NP_463886.1

13. Cellobiose transport via permease (CLBtpp)
   Cellobiose [periplasm] => Cellobiose [cytosol]

14. Chloride (Cl-1) transport via diffusion (extracellular to periplasm) (CLtex)
   Chloride [extracellular space] <=> Chloride [periplasm]
   Genes: NP_464213.1

15. CO2 transport via diffusion (extracellular to periplasm) (CO2tex)
   CO2 [extracellular space] <=> CO2 [periplasm]
   Genes: NP_464213.1

16. Cobalt (Co+2) transport via diffusion (extracellular to periplasm) (COBALT2tex)
   Co2+ [extracellular space] <=> Co2+ [periplasm]
   Genes: NP_464213.1

17. L-carnitine transport via diffusion (extracellular to periplasm) (CRNtex)
   L-Carnitine [extracellular space] <=> L-Carnitine [periplasm]

18. Copper (Cu+2) transport via diffusion (extracellular to periplasm) (CU2tex)
   Cu2+ [extracellular space] <=> Cu2+ [periplasm]
   Genes: NP_464213.1

19. L-cysteine transport via diffusion (extracellular to periplasm) (CYStex)
   L-Cysteine [extracellular space] <=> L-Cysteine [periplasm]

20. D-arabinose transport via diffusion (extracellular to periplasm) (DARBtex)
   D Arabinose [extracellular space] <=> D Arabinose [periplasm]
   Genes: NP_463886.1

21. D-serine transport via diffusion (extracellular to periplasm) (DSERtex)
   D-Serine [extracellular space] <=> D-Serine [periplasm]

22. Ethanol transport via diffusion (extracellular to periplasm) (ETOHtex)
   Ethanol [extracellular space] <=> Ethanol [periplasm]
   Genes: NP_464213.1

23. Fructose 6-phosphate transport via diffusion (extracellular to periplasm) (F6Ptex)
   D-Fructose 6-phosphate [extracellular space] <=> D-Fructose 6-phosphate [periplasm]

24. Iron (II) transport via diffusion (extracellular to periplasm) (FE2tex)
   Fe2+ [extracellular space] <=> Fe2+ [periplasm]
   Genes: NP_464213.1

25. Formate transport via diffusion (extracellular to periplasm) (FORtex)
   Formate [extracellular space] <=> Formate [periplasm]
   Genes: NP_464213.1

26. D-fructose transport via diffusion (extracellular to periplasm) (FRUtex)
   D-Fructose [extracellular space] <=> D-Fructose [periplasm]

27. Glucose 6-phosphate transport via diffusion (extracellular to periplasm) (G6Ptex)
   D-Glucose 6-phosphate [extracellular space] <=> D-Glucose 6-phosphate [periplasm]

28. D-galactose transport via diffusion (extracellular to periplasm) (GALtex)
   D-Galactose [extracellular space] <=> D-Galactose [periplasm]

29. D-glucosamine 6-phosphate transport via diffusion (extracellular to periplasm) (GAMAN6Ptex)
   D-Glucosamine 6-phosphate [extracellular space] <=> D-Glucosamine 6-phosphate [periplasm]

30. Gamma-butyrobetaine transport via diffusion (extracellular to periplasm) (GBBTNtex)
   Gamma-butyrobetaine [extracellular space] <=> Gamma-butyrobetaine [periplasm]

31. Glucose transport via diffusion (extracellular to periplasm) (GLCtex)
   D-Glucose [extracellular space] <=> D-Glucose [periplasm]

32. D-glucuronat transport via diffusion (extracellular to periplasm) (GLCURtex)
   D-Glucuronate [extracellular space] <=> D-Glucuronate [periplasm]
   Genes: NP_464213.1

33. Glycerol transport via diffusion (extracellular to periplasm) (GLYCtex)
   Glycerol [extracellular space] <=> Glycerol [periplasm]
   Genes: NP_464213.1

34. Glycine transport via diffusion (extracellular to periplasm) (GLYtex)
   Glycine [extracellular space] <=> Glycine [periplasm]

35. H2O transport via diffusion (extracellular to periplasm) (H2Otex)
   H2O [extracellular space] <=> H2O [periplasm]
   Genes: NP_464213.1 (can also be spontaneous)

36. Hydrogen transport via diffusion (extracellular to periplasm) (H2tex)
   H2 [extracellular space] <=> H2 [periplasm]
   Genes: NP_464213.1

37. Proton transport via diffusion (extracellular to periplasm) (Htex)
   H+ [extracellular space] <=> H+ [periplasm]
   Genes: NP_464213.1

38. Hypoxanthine transport via diffusion (extracellular to periplasm) (HYXNtex)
   Hypoxanthine [extracellular space] <=> Hypoxanthine [periplasm]
   Genes: NP_464213.1

39. L-isoleucine transport via diffusion (extracellular to periplasm) (ILEtex)
   L-Isoleucine [extracellular space] <=> L-Isoleucine [periplasm]
   Genes: NP_464213.1

40. Potassium transport via diffusion (extracellular to periplasm) (Ktex)
   Potassium [extracellular space] <=> Potassium [periplasm]
   Genes: NP_464213.1

41. L-leucine transport via diffusion (extracellular to periplasm) (LEUtex)
   L-Leucine [extracellular space] <=> L-Leucine [periplasm]
   Genes: NP_464213.1

42. L-lysine transport via diffusion (extracellular to periplasm) (LYStex)
   L-Lysine [extracellular space] <=> L-Lysine [periplasm]
   Genes: NP_464213.1

43. L-Lyxose transport via diffusion (extracellular to periplasm) (LYXtex)
   L-Lyxose [extracellular space] <=> L-Lyxose [periplasm]

44. Mannose 6-phosphate transport via diffusion (extracellular to periplasm) (MAN6Ptex)
   D-Mannose 6-phosphate [extracellular space] <=> D-Mannose 6-phosphate [periplasm]

45. 2-O-alpha-mannosyl-D-glycerate transport via diffusion (extracellular to periplasm) (MANGLYCtex)
   2(alpha-D-Mannosyl)-D-glycerate [extracellular space] <=> 2(alpha-D-Mannosyl)-D-glycerate [periplasm]

46. Melibiose transport via diffusion (extracellular to periplasm) (MELIBtex)
   Melibiose [extracellular space] <=> Melibiose [periplasm]

47. Methanol transport via diffusion (extracellular to periplasm) (MEOHtex)
   Methanol [extracellular space] <=> Methanol [periplasm]
   Genes: NP_464213.1

48. Magnesium (Mg+2) transport via diffusion (extracellular to periplasm) (MG2tex)
   Magnesium [extracellular space] <=> Magnesium [periplasm]
   Genes: NP_464213.1

49. Manganese (Mn+2) transport via diffusion (extracellular to periplasm) (MNtex)
   Mn2+ [extracellular space] <=> Mn2+ [periplasm]
   Genes: NP_464213.1

50. Methanesulfonate transport via diffusion (extracellular to periplasm) (MSO3tex)
   Methanesulfonate [extracellular space] <=> Methanesulfonate [periplasm]
   Genes: NP_464213.1

51. Sodium transport via diffusion (extracellular to periplasm) (NAtex)
   Sodium [extracellular space] <=> Sodium [periplasm]
   Genes: NP_464213.1

52. Ammonia transport via diffusion (extracellular to periplasm) (NH4tex)
   Ammonium [extracellular space] <=> Ammonium [periplasm]
   Genes: NP_464213.1 (can also be spontaneous)

53. Nickel transport via diffusion (extracellular to periplasm) (NI2tex)
   Nickel [extracellular space] <=> Nickel [periplasm]
   Genes: NP_464213.1

54. Nitrite transport via diffusion (extracellular to periplasm) (NO2tex)
   Nitrite [extracellular space] <=> Nitrite [periplasm]
   Genes: NP_464213.1

55. Nitrate transport via diffusion (extracellular to periplasm) (NO3tex)
   Nitrate [extracellular space] <=> Nitrate [periplasm]
   Genes: NP_464213.1

56. Phosphate transport via diffusion (extracellular to periplasm) (PItex)
   Phosphate [extracellular space] <=> Phosphate [periplasm]
   Genes: NP_464213.1

57. Propionate transport via diffusion (PPAtex)
   Propionate (n-C3:0) [extracellular space] <=> Propionate (n-C3:0) [periplasm]
   Genes: NP_464213.1

58. Pyruvate transport via diffusion (extracellular to periplasm) (PYRtex)
   Pyruvate [extracellular space] <=> Pyruvate [periplasm]
   Genes: NP_464213.1

59. Raffinose transport transport via diffusion extracellular to periplasm (RAFFtex)
   Raffinose [extracellular space] <=> Raffinose [periplasm]
   Genes: NP_463886.1

60. Sulfate transport via diffusion (extracellular to periplasm) (SO4tex)
   Sulfate [extracellular space] <=> Sulfate [periplasm]
   Genes: NP_464213.1

61. Taurine transport via diffusion (extracellular to periplasm) (TAURtex)
   Taurine [extracellular space] <=> Taurine [periplasm]
   Genes: NP_464213.1

62. UMP transport via diffusion (extracellular to periplasm) (UMPtex)
   UMP [extracellular space] <=> UMP [periplasm]

63. L-valine transport via diffusion (extracellular to periplasm) (VALtex)
   L-Valine [extracellular space] <=> L-Valine [periplasm]
   Genes: NP_464213.1

64. Zinc (Zn+2) transport via diffusion (extracellular to periplasm) (Zn2tex)
   Zinc [extracellular space] <=> Zinc [periplasm]
   Genes: NP_464213.1

Genes: NP_464213.1, NP_463886.1